One subsystem of EMBL GEMs Arcobacter marinus SH 4D Col1, a genome-scale metabolic model of Arcobacter marinus SH 4D Col1: 4 reactions and 4 genes.
The model file names no subsystems; reactions are grouped by the subsystem or pathway that their identifiers have in BiGG, VMH, KEGG or MetaCyc, so a group may be only a fragment of its pathway.

1. N-Acetylneuraminate pyruvate-lyase, EC 2.5.1.56
   N-Acetyl-D-mannosamine + H2O + Phosphoenolpyruvate => N-Acetylneuraminate + Phosphate  (cytosol)
   Genes: WP_079577543.1

2. Murein D,D-carboxypeptidase (murein5p3p) (periplasm), EC 3.4.16.4
   H2O + Two linked disacharide pentapeptide and tripeptide murein units (uncrosslinked, middle of chain) => D-Alanine + Two linked disacharide tetrapeptide and tripeptide murein units (uncrosslinked, middle of chain)  (periplasm)

3. Murein polymerizing transglycosylase
   2 Undecaprenyl-diphospho-N-acetylmuramoyl-(N-acetylglucosamine)-L-ala-D-glu-meso-2,6-diaminopimeloyl-D-ala-D-ala [cytosol] => 2 H+ [cytosol] + 2 Undecaprenyl diphosphate [cytosol] + Two linked disacharide pentapeptide murein units (uncrosslinked, middle of chain) [periplasm]
   Genes: WP_079576804.1 or WP_079576814.1

4. Murein crosslinking transpeptidase 1B:(A2pm->A2pm) (periplasm)
   Two linked disacharide pentapeptide murein units (uncrosslinked, middle of chain) => D-Alanyl-D-alanine + Two disacharide linked murein units, pentapeptide corsslinked tripeptide (A2pm->A2pm) (middle of chain)  (periplasm)
   Genes: WP_079577732.1

Genes: WP_079577543.1, WP_079577732.1, WP_079576804.1, WP_079576814.1

Subsystem: Murein Biosynthesis